# Protein biosynthesis > organelle translation machineries > mitochondrial ribosome > small subunit proteome > mtRPS6 component

Organism: Arabidopsis thaliana
Source: MapMan bin assignment (Mercator4 X4, Ensembl Plants 39)

Genes assigned to this bin (1):
- AT3G18760 (Translation elongation factor EF1B/ribosomal protein S6 family protein)

Identifier: 17.6.1.2.5
Parent bin: Protein biosynthesis > organelle translation machineries > mitochondrial ribosome > small subunit proteome
